Pathway: Ubiquinone and other terpenoid-quinone biosynthesis - Candidatus Hydrogenisulfobacillus filiaventi
KEGG pathway hfv00130
Organism: Candidatus Hydrogenisulfobacillus filiaventi (Prokaryotes > Bacteria > Clostridia > Hydrogenisulfobacillus)
The steps and any description are KEGG's general ones. This genome's genes are matched to them by orthology.
Class: Metabolism > Metabolism of cofactors and vitamins

## Menaquinone biosynthesis, chorismate (+ polyprenyl-PP) => menaquinol (module M00116, partly present)
(1) Chorismate <=> Isochorismate (R01717, EC 5.4.4.2). Catalysed by menaquinone-specific isochorismate synthase: R50_0752.
(2) Isochorismate => 2-Succinyl-5-enolpyruvyl-6-hydroxy-3-cyclohexene-1-carboxylate. Isochorismate + 2-Oxoglutarate <=> 2-Succinyl-5-enolpyruvyl-6-hydroxy-3-cyclohexene-1-carboxylate + CO2 (R08165, EC 2.2.1.9). Catalysed by 2-succinyl-5-enolpyruvyl-6-hydroxy-3-cyclohexene-1-carboxylate synthase: menD (R50_0753).
(3) 2-Succinyl-5-enolpyruvyl-6-hydroxy-3-cyclohexene-1-carboxylate => (1R,6R)-6-Hydroxy-2-succinylcyclohexa-2,4-diene-1-carboxylate. 2-Succinyl-5-enolpyruvyl-6-hydroxy-3-cyclohexene-1-carboxylate <=> (1R,6R)-6-Hydroxy-2-succinylcyclohexa-2,4-diene-1-carboxylate + Pyruvate (R08166, EC 4.2.99.20). Catalysed by 2-succinyl-6-hydroxy-2,4-cyclohexadiene-1-carboxylate synthase: menH (R50_0754).
(4) (1R,6R)-6-Hydroxy-2-succinylcyclohexa-2,4-diene-1-carboxylate => 2-Succinylbenzoate. 2-Succinylbenzoate + H2O <=> (1R,6R)-6-Hydroxy-2-succinylcyclohexa-2,4-diene-1-carboxylate (R04031, EC 4.2.1.113). Catalysed by o-succinylbenzoate synthase: menC (R50_0114).
(5) 2-Succinylbenzoate => 2-Succinylbenzoyl-CoA. ATP + 2-Succinylbenzoate + CoA <=> AMP + Diphosphate + 2-Succinylbenzoyl-CoA (R04030, EC 6.2.1.26). Catalysed by o-succinylbenzoate---CoA ligase: menE (R50_0750).
(6) 2-Succinylbenzoyl-CoA <=> 1,4-Dihydroxy-2-naphthoyl-CoA. 2-Succinylbenzoyl-CoA <=> 1,4-Dihydroxy-2-naphthoyl-CoA + H2O (R07263, EC 4.1.3.36). Catalysed by naphthoate synthase: menB (R50_0749).
(7) 1,4-Dihydroxy-2-naphthoyl-CoA => 1,4-Dihydroxy-2-naphthoate. Reaction R07262. No gene is listed for this step.
(8) 1,4-Dihydroxy-2-naphthoate + all-trans-Polyprenyl diphosphate => Demethylmenaquinol. all-trans-Polyprenyl diphosphate + 1,4-Dihydroxy-2-naphthoate <=> Demethylmenaquinol + Diphosphate + CO2 (R10757, EC 2.5.1.74). Catalysed by 1,4-dihydroxy-2-naphthoate polyprenyltransferase: menA (R50_0751).
(9) Demethylmenaquinol => Menaquinol. Demethylmenaquinol + S-Adenosyl-L-methionine <=> Menaquinol + S-Adenosyl-L-homocysteine (R09736, EC 2.1.1.163). Catalysed by demethylmenaquinone methyltransferase / 2-methoxy-6-polyprenyl-1,4-benzoquinol methylase: R50_0707, R50_0885.

## Further reactions
  2-Methoxy-6-all-trans-polyprenyl-1,4-benzoquinol => 5-Methoxy-2-methyl-3-(all-trans-polyprenyl)benzene-1,4-diol. S-Adenosyl-L-methionine + 2-Methoxy-6-all-trans-polyprenyl-1,4-benzoquinol <=> S-Adenosyl-L-homocysteine + 5-Methoxy-2-methyl-3-(all-trans-polyprenyl)benzene-1,4-diol (R09737, EC 2.1.1.201). Catalysed by demethylmenaquinone methyltransferase / 2-methoxy-6-polyprenyl-1,4-benzoquinol methylase: R50_0707, R50_0885.
  Phylloquinone => Phylloquinol. Phylloquinone + NADH + H+ <=> Phylloquinol + NAD+ (R03816, EC 1.6.5.2). Catalysed by NAD(P)H dehydrogenase (quinone): R50_1825.
  Menaquinone => Menaquinol. Menaquinone + H+ + NADH <=> Menaquinol + NAD+ (R02964, EC 1.6.5.2). Catalysed by NAD(P)H dehydrogenase (quinone): R50_1825.
  2-Polyprenyl-6-methoxy-1,4-benzoquinone + S-Adenosyl-L-methionine <=> 2-Polyprenyl-3-methyl-6-methoxy-1,4-benzoquinone + S-Adenosyl-L-homocysteine (R08774). Catalysed by demethylmenaquinone methyltransferase / 2-methoxy-6-polyprenyl-1,4-benzoquinol methylase: R50_0707, R50_0885.
